Organism: Alkalilimnicola ehrlichii MLHE-1, genome GCF_000014785.1 (Gammaproteobacteria); 3 of 4 orthologous groups of one pathway present.

- ProB, Glutamate 5-kinase (COG0263; EC 2.7.2.11): MLG_RS04385 (WP_011628597.1, 380 aa)
  L-glutamate + ATP = L-glutamyl 5-phosphate + ADP
- ProA, Gamma-glutamyl phosphate reductase (COG0014; EC 1.2.1.41): MLG_RS02025 (WP_011628153.1, 420 aa)
  L-glutamate 5-semialdehyde + phosphate + NADP(+) = L-glutamyl 5-phosphate + NADPH + H(+)
- ProC, Pyrroline-5-carboxylate reductase (COG0345; EC 1.5.1.2): MLG_RS01730 (WP_011628091.1, 275 aa)
  (1) L-proline + NAD(+) = (S)-1-pyrroline-5-carboxylate + NADH + 2 H(+). (2) L-proline + NADP(+) = (S)-1-pyrroline-5-carboxylate + NADPH + 2 H(+)
Not found in this genome: OCDMu (COG2423)

Pathway or system: Proline biosynthesis.
